Bacterial cellulose biosynthesis in Methylobacterium soli

Class: Glycan metabolism. Proteins placed by automatic annotation (unreviewed entries).

Member: cellulose synthase (UDP-forming) (EC 2.4.1.12). Genes: bcsA (F6X53_14055, A0A6L3T0K5)
  [(1->4)-beta-D-glucosyl](n) + UDP-alpha-D-glucose = [(1->4)-beta-D-glucosyl](n+1) + UDP + H(+) [RHEA:19929]
Other members. Genes: F6X53_14050 (A0A6L3SYC1)
